Methylglyoxal degradation in Frigidibacter albus

Class: Secondary metabolite metabolism. Proteins placed by automatic annotation (unreviewed entries).

Sub-pathway: (R)-lactate from methylglyoxal
Step 2 of 2: hydroxyacylglutathione hydrolase (EC 3.1.2.6). Genes: gloB (GS660_07245, A0A6L8VGP8)
  an S-(2-hydroxyacyl)glutathione + H2O = a 2-hydroxy carboxylate + glutathione + H(+) [RHEA:21864]
